D-allose degradation in Erwinia typographi

Class: Carbohydrate degradation. Proteins placed by automatic annotation (unreviewed entries).

Member. Genes: alsE (NG99_13575, A0A0A3Z454)
  D-allulose 6-phosphate = keto-D-fructose 6-phosphate [RHEA:28426]
